Organism: Allopontixanthobacter confluentis. Proteins placed by automatic annotation (unreviewed entries).

Sub-pathway: biotin from 7,8-diaminononanoate
Step 2 of 2: biotin synthase (EC 2.8.1.6). Genes: bioB (GRI44_03840, A0A6L7GGT4)
  (4R,5S)-dethiobiotin + (sulfur carrier)-SH + 2 reduced [2Fe-2S]-[ferredoxin] + 2 S-adenosyl-L-methionine = (sulfur carrier)-H + biotin + 2 5'-deoxyadenosine + 2 L-methionine + 2 oxidized [2Fe-2S]-[ferredoxin] [RHEA:22060]

Pathway: biotin biosynthesis (cofactor biosynthesis) in Allopontixanthobacter confluentis.
